Arhgap32
Organism: Rattus norvegicus (translated from human by orthology)
Identifier: F1MAK3

Regulation collected from pathway and interaction resources:
- A0A8I5Y5L2 inhibits Arhgap32 [Adhesome, HINT; PMID 12454018, 12531901, 12819203, 12446789]
- Crk (Adapter molecule crk) activates Arhgap32 [Adhesome, CA1, Cui2007, HINT, Wang; PMID 12454018, 12819203, 12446789, 35044719]
- Ntrk1 (High affinity nerve growth factor receptor) activates Arhgap32 [CA1, Cui2007, Lit-BM-17, PhosphoPoint, SIGNOR, SignaLink3, Wang; PMID 12446789, 25921289, 23331499]
- Rhoa (Transforming protein RhoA) inhibits Arhgap32 [Adhesome, HINT; PMID 12446789, 12454018, 12857875]
- A6I681 activates Arhgap32 [Lit-BM-17, SIGNOR, SignaLink3; PMID 12819203, 23331499]
- Fyn activates Arhgap32 [ACSN, Adhesome, HINT, IntAct, Lit-BM-17, PhosphoPoint, Wang; PMID 12788081, 12857875]
- Gab1 activates Arhgap32 [Adhesome, SIGNOR, SPIKE, SignaLink3, Wang; PMID 12819203, 23331499]
- Arhgap1 acts on Arhgap32 [ACSN; PMID 12857875]
- Camk2a inhibits Arhgap32 [CA1, Cui2007, Wang; PMID 12531901]
- Src (Proto-oncogene tyrosine-protein kinase Src) activates Arhgap32 [Adhesome, PhosphoPoint, Wang; PMID 12454018]
- Cux1 represses transcription of Arhgap32 [Pavlidis2021; PMID 19635798]
- Binding partners, no direction known: A6J6G1 [CA1, Cui2007, Wang; PMID 12446789]; Grb2 [Adhesome, SPIKE; PMID 20936779]; Plcg1 [Adhesome, Wang; PMID 12454018]